Pentose and glucuronate interconversions - Neisseria elongata
KEGG pathway nel00040
Organism: Neisseria elongata (Prokaryotes > Bacteria > Betaproteobacteria > Neisseria)
Projected from a reference pathway through KEGG orthologs, so not all of it need apply to this organism.
Class: Metabolism > Carbohydrate metabolism

## Reactions
- D-Glucose 1-phosphate => UDP-glucose. UTP + D-Glucose 1-phosphate <=> Diphosphate + UDP-glucose (R00289, EC 2.7.7.9). Catalysed by UTP--glucose-1-phosphate uridylyltransferase: NELON_09335.
- D-Ribulose 5-phosphate <=> D-Xylulose 5-phosphate (R01529, EC 5.1.3.1). Catalysed by ribulose-phosphate 3-epimerase: NELON_04330.
